A KEGG organism pathway
Organism: Methanosarcina acetivorans (Prokaryotes > Archaea > Methanobacteriota > Methanosarcina)
Genes are placed on KEGG's reference pathway by orthology. The organism may not use every step.

## Genes
* MA_2695: conserved hypothetical protein [K14205; EC 2.3.2.3]

Name of this pathway: Cationic antimicrobial peptide (CAMP) resistance - Methanosarcina acetivorans
KEGG pathway mac01503
Class: Human Diseases > Drug resistance: antimicrobial

Cationic antimicrobial peptides (CAMPs) play an important role in host defense against microbial infection and are key components of the innate immune response. These are found among all classes of life ranging from prokaryotes to humans. In addition to the natural peptides, thousands of synthetic variants have been produced. CAMPs weaken the integrity of the bacterial inner and outer membranes and subsequently kill bacterial cells. On the other hand, bacteria have developed a number of mechanisms against CAMPs. These resistance mechanisms include decreased affinity to CAMPs by substitution of anionic cell surface constituents with cationic molecules; biosynthesis and crosslinking of cell envelope components; external trapping mechanisms that bind or neutralize the CAMPs by direct secretion of proteins, or the release of CAMPs binding molecules from the host cell surface; membrane efflux pumps; and production of peptidases.
